Glyoxylate cycle in Glaucomycena venus

Class: Carbohydrate metabolism. Proteins placed by automatic annotation (unreviewed entries).

Sub-pathway: (S)-malate from isocitrate
Step 2 of 2: malate synthase (EC 2.3.3.9). Genes: MVEN_00815900 (A0A8H7D3J7)
  glyoxylate + acetyl-CoA + H2O = (S)-malate + CoA + H(+) [RHEA:18181]
